480036.3 (emmamglass/ProbioticsAndWomensHealth): Pyruvate metabolism
Organism: Nocardia blacklockiae
17 reactions and 52 genes.
The model file names no subsystems; reactions are grouped by the subsystem or pathway that their identifiers have in BiGG, VMH, KEGG or MetaCyc, so a group may be only a fragment of its pathway.
Identifiers like ssyi:EKG83_32570 are KEGG genes, often of other species, which seem to stand in for this genome's matching genes.

- (R)-S-Lactoylglutathione <-> 2-Oxopropanal + GSH in the cytosol. (R)-S-Lactoylglutathione methylglyoxal-lyase (isomerizing) (EC 4.4.1.5), encoded by ssyi:EKG83_32570 or psee:FRP1_03925 or btk:BT9727_2965 or vfi:VF_A0640 or otk:C6570_09920 or ams:AMIS_34540 or now:GBF35_22645 or cmar:IMCC12053_1540 or spun:BFF78_01080 or vpi:BW732_00610 or stp:Strop_1957 or geb:GM18_3724 or pmad:BAY61_10165 or bme:BMEII0415 or agn:AFK25_06400 or mavi:RC58_00445 or ntp:CRH09_11035 or snz:DC008_18120 or pprt:ET464_10130 or nah:F5544_36015.
- H2O + (R)-S-Lactoylglutathione <-> GSH + H+ + D-Lactate in the cytosol. Glyoxalase Ii (EC 3.1.2.6), encoded by capr:EQM14_09580 or dly:Dehly_0769 or nod:FOH10_07480 or cui:AFK65_04160 or srn:A4G23_00261.
- 2 Cytochrome c3+ + D-Lactate <-> Pyruvate + 2 H+ + 2 Cytochrome c2+ in the cytosol. (R)-Lactate:ferricytochrome-c 2-oxidoreductase (EC 1.1.2.4), encoded by nah:F5544_10475.
- NTP + Pyruvate <-> NDP + Phosphoenolpyruvate + H+ in the cytosol. NTP:pyruvate O2-phosphotransferase (EC 2.7.1.40), encoded by ntp:CRH09_13270 or mlp:MLM_2537.
- H2O + CO2 + Phosphoenolpyruvate <-> Phosphate + Oxaloacetate + H+ in the cytosol. Phosphoenolpyruvate Carboxylase (EC 4.1.1.31), encoded by ntp:CRH09_24670.
- FAD + L-Malate <-> Oxaloacetate + FADH2 in the cytosol. (S)-Malate:(acceptor) oxidoreductase (EC 1.1.5.4), encoded by nno:NONO_c55240.
- L-Malate + NAD <-> NADH + CO2 + Pyruvate in the cytosol. 'malic' enzyme (EC 1.1.1.38, 1.1.1.39), encoded by cag:Cagg_3355 or nno:NONO_c64080.
- Ferricytochrome b1 + H2O + Pyruvate <-> Ferrocytochrome b1 + CO2 + Acetate + 2 H+ in the cytosol. Pyruvate:Ubiquinone Oxidoreductase (EC 1.2.5.1), encoded by nah:F5544_32900 or nod:FOH10_22070.
- ATP + Acetate -> Acetyl adenylate + PPi in the cytosol. ATP:acetate adenylyltransferase (EC 6.2.1.1), encoded by llm:llmg_0627 or lok:Loa_02491 or ntp:CRH09_02605 or azl:AZL_a02490 or ttj:TTHA1249 or nod:FOH10_15085 or ntp:CRH09_31215 or tcb:TCARB_0218 or rch:RUM_09930 or msv:Mesil_1587.
- CoA + Acetyl adenylate <-> AMP + Acetyl-CoA + H+ in the cytosol. Acetyl Adenylate:Coa Acetyltransferase (EC 6.2.1.1), encoded by llm:llmg_0627 or lok:Loa_02491 or ntp:CRH09_02605 or azl:AZL_a02490 or ttj:TTHA1249 or nod:FOH10_15085 or ntp:CRH09_31215 or tcb:TCARB_0218 or rch:RUM_09930 or msv:Mesil_1587.
- H2O + Acetyl-CoA + Glyoxalate -> CoA + H+ + L-Malate in the cytosol. Malate Synthase (EC 2.3.3.9, 4.1.3.2), encoded by ntp:CRH09_16630.
- L-Lactate + 2 Cytochrome c3+ <-> Pyruvate + 2 H+ + 2 Cytochrome c2+ in the cytosol. L-Lactate Dehydrogenase (Ferricytochrome) (EC 1.1.2.3), encoded by amyc:CU254_14340.
- H2O + ATP + Pyruvate -> Phosphate + AMP + Phosphoenolpyruvate + 3 H+ in the cytosol. ATP:pyruvate, water phosphotransferase (EC 2.7.9.2), encoded by cac:CA_C0801 or theu:HPC62_14585.
- D-Lactaldehyde + NAD <-> NADH + H+ + 2-Oxopropanal in the cytosol. D-Lactaldehyde Dehydrogenase (EC 1.1.1.21, 1.1.1.78, 1.1.1.79), encoded by plap:EAO79_03370.
- H2O + 2-Oxopropanal -> H+ + D-Lactate in the cytosol. (R)-Lactate Hydro-Lyase (EC 4.2.1.130), encoded by amyc:CU254_23335.
- O2 + L-Lactate -> H2O + CO2 + Acetate in the cytosol. (S)-Lactate:oxygen 2-oxidoreductase(decarboxylating) (EC 1.13.12.4), encoded by nsr:NS506_00840.
- H2O + Acetylphosphate -> Phosphate + Acetate + H+ in the cytosol. Acylphosphatase (EC 3.6.1.7), encoded by nod:FOH10_21500.

Genes: ntp:CRH09_13270, mlp:MLM_2537, cag:Cagg_3355, nno:NONO_c64080, ssyi:EKG83_32570, psee:FRP1_03925, btk:BT9727_2965, vfi:VF_A0640, otk:C6570_09920, ams:AMIS_34540, now:GBF35_22645, cmar:IMCC12053_1540, spun:BFF78_01080, vpi:BW732_00610, stp:Strop_1957, geb:GM18_3724, pmad:BAY61_10165, bme:BMEII0415, agn:AFK25_06400, mavi:RC58_00445, ntp:CRH09_11035, snz:DC008_18120, pprt:ET464_10130, nah:F5544_36015, llm:llmg_0627, lok:Loa_02491, ntp:CRH09_02605, azl:AZL_a02490, ttj:TTHA1249, nod:FOH10_15085, ntp:CRH09_31215, tcb:TCARB_0218, rch:RUM_09930, msv:Mesil_1587, capr:EQM14_09580, dly:Dehly_0769, nod:FOH10_07480, cui:AFK65_04160, srn:A4G23_00261, nah:F5544_32900, nod:FOH10_22070, amyc:CU254_14340, plap:EAO79_03370, amyc:CU254_23335, cac:CA_C0801, theu:HPC62_14585, ntp:CRH09_16630, nsr:NS506_00840, nno:NONO_c55240, nod:FOH10_21500, ntp:CRH09_24670, nah:F5544_10475